Alginate biosynthesis in Aquipseudomonas campi

Class: Glycan biosynthesis. Proteins placed by automatic annotation (unreviewed entries).

Member: GDP-mannose 6-dehydrogenase (EC 1.1.1.132). Genes: HNE05_07125 (A0A6M8FQX4)
  GDP-alpha-D-mannose + 2 NAD(+) + H2O = GDP-alpha-D-mannuronate + 2 NADH + 3 H(+) [RHEA:21728]
Other members. Genes: HNE05_19935 (A0A6M8FDX0), HNE05_07780 (A0A6M8FG60), HNE05_19945 (A0A6M8FH03), HNE05_19940 (A0A6M8FMM8), HNE05_19930 (A0A6M8FNH1), HNE05_19920 (A0A6M8FX64)
